Organism: Granulicella pectinivorans. Proteins placed by automatic annotation (unreviewed entries).

Sub-pathway: CDP-diacylglycerol from sn-glycerol 3-phosphate
Step 3 of 3: phosphatidate cytidylyltransferase (EC 2.7.7.41). Genes: SAMN05421771_2285 (A0A1I6MCQ9)
  a 1,2-diacyl-sn-glycero-3-phosphate + CTP + H(+) = a CDP-1,2-diacyl-sn-glycerol + diphosphate [RHEA:16229]

Pathway: CDP-diacylglycerol biosynthesis (phospholipid metabolism) in Granulicella pectinivorans.
